Organism: Kluyvera genomosp. 2. Proteins placed by automatic annotation (unreviewed entries).

Sub-pathway: S-adenosyl-L-methionine from L-methionine
Step 1 of 1: methionine adenosyltransferase (EC 2.5.1.6). Genes: metK (C8256_08260, A0A2T2Y3H5)
  L-methionine + ATP + H2O = S-adenosyl-L-methionine + phosphate + diphosphate [RHEA:21080]

Pathway: S-adenosyl-L-methionine biosynthesis (amino-acid biosynthesis) in Kluyvera genomosp. 2.
